Phosphatidylethanolamine biosynthesis in Paenibacillus xerothermodurans

Class: Phospholipid metabolism. Proteins placed by automatic annotation (unreviewed entries).

Sub-pathway: phosphatidylethanolamine from CDP-diacylglycerol
Step 2 of 2: phosphatidylserine decarboxylase (EC 4.1.1.65). Genes: psd (CBW46_008390, A0A2W1P2L2)
  a 1,2-diacyl-sn-glycero-3-phospho-L-serine + H(+) = a 1,2-diacyl-sn-glycero-3-phosphoethanolamine + CO2 [RHEA:20828]
